AMP biosynthesis via de novo pathway in Fulvimonas soli

Class: Purine metabolism. Proteins placed by automatic annotation (unreviewed entries).

Sub-pathway: AMP from IMP
Step 1 of 2: adenylosuccinate synthase (EC 6.3.4.4). Genes: purA (C7456_10193, A0A316IHB3)
  IMP + L-aspartate + GTP = N(6)-(1,2-dicarboxyethyl)-AMP + GDP + phosphate + 2 H(+) [RHEA:15753]
Step 2 of 2: adenylosuccinate lyase (EC 4.3.2.2). Genes: C7456_104258 (A0A316IC42)
  (2S)-2-[5-amino-1-(5-phospho-beta-D-ribosyl)imidazole-4-carboxamido]succinate = 5-amino-1-(5-phospho-beta-D-ribosyl)imidazole-4-carboxamide + fumarate [RHEA:23920]
  N(6)-(1,2-dicarboxyethyl)-AMP = fumarate + AMP [RHEA:16853]
